Organism: Rattus norvegicus

Receptors in cell-cell communication lists:
1. [this ligand] (Endothelial cell-selective adhesion molecule): listed by ConnectomeDB2025; inferred from the human pair; PMID 11279107

Ligand: Esam
Protein name: Endothelial cell-selective adhesion molecule